# Nitrotoluene degradation - Malaciobacter pacificus
KEGG pathway apai00633
Organism: Malaciobacter pacificus (Prokaryotes > Bacteria > Campylobacterota > Malaciobacter)
Genes are placed on KEGG's reference pathway by orthology. The organism may not use every step.
Class: Metabolism > Xenobiotics biodegradation and metabolism

[Reactions]
  2,4-Diamino-6-nitrotoluene <=> 2,4-Diamino-6-hydroxylaminotoluene (R08034, EC 1.12.99.6, 1.2.7.1). Catalysed by pyruvate ferredoxin oxidoreductase alpha subunit: porA (APAC_0173); pyruvate ferredoxin oxidoreductase beta subunit: porB (APAC_0172); pyruvate ferredoxin oxidoreductase delta subunit: porD (APAC_0174); pyruvate ferredoxin oxidoreductase gamma subunit: porG (APAC_0175); uptake hydrogenase small subunit: APAC_1017.
